Organism: Brucella rhizosphaerae. Proteins placed by automatic annotation (unreviewed entries).

Sub-pathway: 2-hydroxy-3-oxobutyl phosphate from D-ribulose 5-phosphate
Step 1 of 1: 3,4-dihydroxy-2-butanone-4-phosphate synthase (EC 4.1.99.12). Genes: ribB (CEV32_2511, A0A256F5F4)
  D-ribulose 5-phosphate = (2S)-2-hydroxy-3-oxobutyl phosphate + formate + H(+) [RHEA:18457]

Sub-pathway: 5-amino-6-(D-ribitylamino)uracil from GTP
Step 2 of 4: diaminohydroxyphosphoribosylaminopyrimidine deaminase (EC 3.5.4.26); 5-amino-6-(5-phosphoribosylamino)uracil reductase (EC 1.1.1.193). Genes: ribD (CEV32_0123, A0A256FH78)
  2,5-diamino-6-hydroxy-4-(5-phosphoribosylamino)-pyrimidine + H2O + H(+) = 5-amino-6-(5-phospho-D-ribosylamino)uracil + NH4(+) [RHEA:21868]
  5-amino-6-(5-phospho-D-ribitylamino)uracil + NADP(+) = 5-amino-6-(5-phospho-D-ribosylamino)uracil + NADPH + H(+) [RHEA:17845]

Sub-pathway: riboflavin from 2-hydroxy-3-oxobutyl phosphate and 5-amino-6-(D-ribitylamino)uracil
Step 1 of 2: 6,7-dimethyl-8-ribityllumazine synthase (EC 2.5.1.78). Genes: ribH (CEV32_0125, A0A256FH89), ribH2 (CEV32_3729, A0A256FT51)
  (2S)-2-hydroxy-3-oxobutyl phosphate + 5-amino-6-(D-ribitylamino)uracil = 6,7-dimethyl-8-(1-D-ribityl)lumazine + phosphate + 2 H2O + H(+) [RHEA:26152]

Pathway: riboflavin biosynthesis (cofactor biosynthesis) in Brucella rhizosphaerae.
